A KEGG organism pathway
Organism: Streptomonospora nanhaiensis (Prokaryotes > Bacteria > Actinomycetota > Streptomonospora)
Projected from a reference pathway through KEGG orthologs, so not all of it need apply to this organism.

[Reactions]
- L-Tryptophan => L-Formylkynurenine. L-Tryptophan + Oxygen <=> L-Formylkynurenine (R00678, EC 1.13.11.11). Catalysed by tryptophan 2,3-dioxygenase: OUQ99_23270.
- 3-Hydroxy-L-kynurenine => 3-Hydroxyanthranilate. 3-Hydroxy-L-kynurenine + H2O <=> 3-Hydroxyanthranilate + L-Alanine (R02668, EC 3.7.1.3). Catalysed by kynureninase: kynU (OUQ99_23265).
- 2-Aminophenol => 2-Aminophenoxazin-3-one. 4 2-Aminophenol + 3 Oxygen <=> 2 2-Aminophenoxazin-3-one + 6 H2O (R00074, EC 1.10.3.4). Catalysed by o-aminophenol oxidase: OUQ99_09285.
- 3-Hydroxyanthranilate => Cinnavalininate. 2 3-Hydroxyanthranilate + 4 Oxygen <=> Cinnavalininate + 2 Superoxide + 2 Hydrogen peroxide + 2 H+ (R02670, EC 1.11.1.6). Catalysed by catalase: OUQ99_00115, OUQ99_10900, OUQ99_30055.
- Indole-3-acetaldehyde => Indole-3-acetate. Indole-3-acetaldehyde + NAD+ + H2O <=> Indole-3-acetate + NADH + H+ (R02678, EC 1.2.1.3). Catalysed by aldehyde dehydrogenase (NAD+): OUQ99_06785, OUQ99_08025, OUQ99_15795.
- (Indol-3-yl)acetamide => Indole-3-acetate. (Indol-3-yl)acetamide + H2O <=> Indole-3-acetate + Ammonia (R03096, EC 3.5.1.4). Catalysed by amidase: OUQ99_06755, OUQ99_14190.
- L-Formylkynurenine => Formylanthranilate. L-Formylkynurenine + H2O <=> Formylanthranilate + L-Alanine (R03936, EC 3.7.1.3). Catalysed by kynureninase: kynU.
- L-Kynurenine => Anthranilate. L-Kynurenine + H2O <=> Anthranilate + L-Alanine (R00987, EC 3.7.1.3). Catalysed by kynureninase: kynU.
- 2-Oxoadipate => Glutaryl-CoA. 2-Oxoadipate + CoA + NAD+ <=> Glutaryl-CoA + CO2 + NADH + H+ (R01933, EC 1.2.1.-). Catalysed by dihydrolipoyl dehydrogenase: lpdA (OUQ99_01080), lpdA (OUQ99_08370).
- Glutaryl-CoA => Crotonoyl-CoA. Glutaryl-CoA + Electron-transferring flavoprotein <=> Crotonoyl-CoA + Reduced electron-transferring flavoprotein + CO2 (R02488, EC 1.3.8.6). Catalysed by glutaryl-CoA dehydrogenase: OUQ99_22970.
- Crotonoyl-CoA => (S)-3-Hydroxybutanoyl-CoA. (S)-3-Hydroxybutanoyl-CoA <=> Crotonoyl-CoA + H2O (R03026, EC 4.2.1.17). Catalysed by enoyl-CoA hydratase: OUQ99_26085.
- Acetoacetyl-CoA => Acetyl-CoA. 2 Acetyl-CoA <=> CoA + Acetoacetyl-CoA (R00238, EC 2.3.1.9). Catalysed by acetyl-CoA C-acetyltransferase: OUQ99_25495, OUQ99_26910.
- 5-Hydroxyindoleacetaldehyde => 5-Hydroxyindoleacetate. 5-Hydroxyindoleacetaldehyde + NAD+ + H2O <=> 5-Hydroxyindoleacetate + H+ + NADH (R04903, EC 1.2.1.3). Catalysed by aldehyde dehydrogenase (NAD+): OUQ99_06785, OUQ99_08025, OUQ99_15795.

This pathway is Tryptophan metabolism - Streptomonospora nanhaiensis.
KEGG pathway snah00380
Class: Metabolism > Amino acid metabolism
